Pyridoxal 5'-phosphate salvage in Rhodobacter xanthinilyticus

Class: Cofactor metabolism. Proteins placed by automatic annotation (unreviewed entries).

Sub-pathway: pyridoxal 5'-phosphate from pyridoxine 5'-phosphate
Step 1 of 1: pyridoxal 5'-phosphate synthase (EC 1.4.3.5). Genes: pdxH (LPB142_06665, A0A1D9MB12)
  pyridoxine 5'-phosphate + O2 = pyridoxal 5'-phosphate + H2O2 [RHEA:15149]
  pyridoxamine 5'-phosphate + O2 + H2O = pyridoxal 5'-phosphate + H2O2 + NH4(+) [RHEA:15817]
